MapMan bin: Protein biosynthesis > ribosome biogenesis > small ribosomal subunit (SSU) > SSU processome > pre-40S ribosomal subunit nuclear assembly > UtpA module > assembly factor (SWA1)
Species: Citrus clementina
Database: MapMan bin assignment (PLAZA 5.0)
Identifier: 17.1.3.2.1.2.3
Parent bin: Protein biosynthesis > ribosome biogenesis > small ribosomal subunit (SSU) > SSU processome > pre-40S ribosomal subunit nuclear assembly > UtpA module

Genes assigned to this bin (1):
- LOC18046887 (protein SLOW WALKER 1)
